A KEGG organism pathway
Organism: Candidatus Kaistella beijingensis (Prokaryotes > Bacteria > Bacteroidota > Kaistella)
The steps and any description are KEGG's general ones. This genome's genes are matched to them by orthology.

Reaction sequence 1
Step 1: Tetrahydrofolate <=> 5,10-Methylenetetrahydrofolate. 5,10-Methylenetetrahydrofolate + Glycine + H2O <=> Tetrahydrofolate + L-Serine (R00945, EC 2.1.2.1). Catalysed by glycine hydroxymethyltransferase: J4771_06590.
Step 2: 5,10-Methylenetetrahydrofolate <=> 5,10-Methenyltetrahydrofolate. 5,10-Methylenetetrahydrofolate + NADP+ <=> 5,10-Methenyltetrahydrofolate + NADPH (R01220, EC 1.5.1.5). Catalysed by methylenetetrahydrofolate dehydrogenase (NADP+) / methenyltetrahydrofolate cyclohydrolase: J4771_08195.
Step 3: 5,10-Methenyltetrahydrofolate <=> 10-Formyltetrahydrofolate. 5,10-Methenyltetrahydrofolate + H2O <=> 10-Formyltetrahydrofolate + H+ (R01655, EC 3.5.4.9). Catalysed by methylenetetrahydrofolate dehydrogenase (NADP+) / methenyltetrahydrofolate cyclohydrolase: J4771_08195.
Step 4: 10-Formyltetrahydrofolate <=> Tetrahydrofolate. Tetrahydrofolate + Formate + ATP <=> ADP + Orthophosphate + 10-Formyltetrahydrofolate (R00943, EC 6.3.4.3). Catalysed by formate--tetrahydrofolate ligase: J4771_12385.

Reaction sequence 2
Step 1: L-Methionine => S-Adenosyl-L-methionine. Orthophosphate + Diphosphate + S-Adenosyl-L-methionine <=> ATP + L-Methionine + H2O (R00177, EC 2.5.1.6). Catalysed by S-adenosylmethionine synthetase: J4771_10105.
Step 2: S-Adenosyl-L-methionine => S-Adenosyl-L-homocysteine. S-Adenosyl-L-methionine + DNA cytosine <=> S-Adenosyl-L-homocysteine + 5-Methylcytosine in DNA (R04858, EC 2.1.1.37). Catalysed by DNA (cytosine-5)-methyltransferase 1: J4771_06840.
Step 3: S-Adenosyl-L-homocysteine => L-Homocysteine. S-Adenosyl-L-homocysteine + H2O <=> Adenosine + L-Homocysteine (R00192, EC 3.13.2.1). Catalysed by adenosylhomocysteinase: J4771_00125.
Step 4: L-Serine + L-Homocysteine => L-Cystathionine. L-Serine + L-Homocysteine <=> L-Cystathionine + H2O (R01290, EC 4.2.1.22). Catalysed by cystathionine beta-synthase: J4771_01965, J4771_12700.

Further reactions
L-Cystathionine => L-Cysteine. L-Cystathionine + H2O <=> L-Cysteine + Ammonia + 2-Oxobutanoate (R01001, EC 4.4.1.1). Catalysed by cystathionine gamma-lyase: J4771_12155.
5-Methyltetrahydrofolate <=> Tetrahydrofolate. 5-Methyltetrahydrofolate + L-Homocysteine <=> Tetrahydrofolate + L-Methionine (R00946, EC 2.1.1.13). Catalysed by 5-methyltetrahydrofolate--homocysteine methyltransferase: metH (J4771_07605), J4771_07610.
Tetrahydrofolate <=> 5,10-Methylenetetrahydrofolate. [Protein]-S8-aminomethyldihydrolipoyllysine + Tetrahydrofolate <=> Dihydrolipoylprotein + 5,10-Methylenetetrahydrofolate + Ammonia (R04125, EC 2.1.2.10). Catalysed by glycine cleavage system T protein (aminomethyltransferase): gcvT (J4771_13070).
5,10-Methylenetetrahydrofolate <=> Dihydrofolate. dUMP + 5,10-Methylenetetrahydrofolate <=> Dihydrofolate + dTMP (R02101, EC 2.1.1.45). Catalysed by thymidylate synthase: J4771_12305.
Dihydrofolate <=> Tetrahydrofolate. Tetrahydrofolate + NAD+ <=> Dihydrofolate + NADH + H+ (R00936, EC 1.5.1.3). Catalysed by dihydrofolate reductase: J4771_11455.
Dihydrofolate <=> Tetrahydrofolate. Tetrahydrofolate + NADP+ <=> Dihydrofolate + NADPH + H+ (R00939, EC 1.5.1.3). Catalysed by dihydrofolate reductase: J4771_11455.
5,10-Methylenetetrahydrofolate => 5-Methyltetrahydrofolate. 5-Methyltetrahydrofolate + NAD+ <=> 5,10-Methylenetetrahydrofolate + NADH + H+ (R07168, EC 1.5.1.54). Catalysed by methylenetetrahydrofolate reductase (NADH): metF (J4771_07600).
5,10-Methenyltetrahydrofolate => Folinic acid. Folinic acid <=> 5,10-Methenyltetrahydrofolate + H2O (R02300, EC 2.1.2.10). Catalysed by glycine cleavage system T protein (aminomethyltransferase): gcvT.
Folinic acid => 5,10-Methenyltetrahydrofolate. ATP + Folinic acid + H+ <=> ADP + Orthophosphate + 5,10-Methenyltetrahydrofolate (R02301, EC 6.3.3.2). Catalysed by 5-formyltetrahydrofolate cyclo-ligase: J4771_07550.
5,10-Methenyltetrahydrofolate => Tetrahydrofolate. 5'-Phosphoribosylglycinamide + 5,10-Methenyltetrahydrofolate + H2O <=> 5'-Phosphoribosyl-N-formylglycinamide + Tetrahydrofolate (R04326, EC 2.1.2.2). Catalysed by phosphoribosylglycinamide formyltransferase 1: purN (J4771_00090).
10-Formyltetrahydrofolate <=> Tetrahydrofolate. 10-Formyltetrahydrofolate + 5'-Phosphoribosylglycinamide <=> Tetrahydrofolate + 5'-Phosphoribosyl-N-formylglycinamide (R04325, EC 2.1.2.2). Catalysed by phosphoribosylglycinamide formyltransferase 1: purN.
10-Formyltetrahydrofolate <=> Tetrahydrofolate. 10-Formyltetrahydrofolate + 1-(5'-Phosphoribosyl)-5-amino-4-imidazolecarboxamide <=> Tetrahydrofolate + 1-(5'-Phosphoribosyl)-5-formamido-4-imidazolecarboxamide (R04560, EC 2.1.2.3). Catalysed by phosphoribosylaminoimidazolecarboxamide formyltransferase / IMP cyclohydrolase: purH (J4771_00100).
Folate => Tetrahydrofolate. Tetrahydrofolate + 2 NAD+ <=> Folate + 2 NADH + 2 H+ (R00937, EC 1.5.1.3). Catalysed by dihydrofolate reductase: J4771_11455.
Folate => Tetrahydrofolate. Tetrahydrofolate + 2 NADP+ <=> Folate + 2 NADPH + 2 H+ (R00940, EC 1.5.1.3). Catalysed by dihydrofolate reductase: J4771_11455.
Folate <=> Dihydrofolate. Dihydrofolate + NAD+ <=> Folate + NADH + H+ (R02235, EC 1.5.1.3). Catalysed by dihydrofolate reductase: J4771_11455.
Folate <=> Dihydrofolate. Dihydrofolate + NADP+ <=> Folate + NADPH + H+ (R02236, EC 1.5.1.3). Catalysed by dihydrofolate reductase: J4771_11455.

Other genes on the map
gcvP (J4771_00685): aminomethyl-transferring glycine dehydrogenase [K00281; EC 1.4.4.2]
lpdA (J4771_01690): dihydrolipoyl dehydrogenase [K00382; EC 1.8.1.4]
lpdA (J4771_03485): dihydrolipoyl dehydrogenase [K00382; EC 1.8.1.4]
gcvH (J4771_05585): glycine cleavage system protein GcvH [K02437]

The pathway described above: One carbon pool by folate - Candidatus Kaistella beijingensis
KEGG pathway kbe00670
Class: Metabolism > Metabolism of cofactors and vitamins

Modules complete in this genome
Methionine degradation (M00035)
C1-unit interconversion, prokaryotes (M00140)
Cysteine biosynthesis, homocysteine + serine => cysteine (M00338)
Glycine cleavage system (M00621)
